AGORA2 Alistipes shahii ERR2221103: Tyrosine metabolism
Organism: Alistipes shahii ERR2221103
3 reactions and 5 genes.

1. prephenate dehydrogenase (PPND), EC 1.3.1.12
   NAD+ + Prephenate -> 3-(4-hydroxyphenyl)pyruvate + CO2 + NADH  (cytosol)
   Genes: ERR2221103.contigs.RAST.CDS.1766
   MetaNetX MNXR4402

2. Tyrosine Transaminase (TYRTA), EC 2.6.1.1, 2.6.1.5, 2.6.1.57, 2.6.1.9
   2-Oxoglutarate + L-tyrosine <-> 3-(4-hydroxyphenyl)pyruvate + L-glutamate  (cytosol)
   Genes: (ERR2221103.contigs.RAST.CDS.1573 or ERR2221103.contigs.RAST.CDS.173 or ERR2221103.contigs.RAST.CDS.2661) or ERR2221103.contigs.RAST.CDS.2661 or (ERR2221103.contigs.RAST.CDS.557 and unknown gene)
   KEGG R00734; MetaNetX MNXR105000

3. PrephenateNADP+ oxidoreductase(decarboxylating) (PPND2), EC 1.3.1.13
   NADP+ + Prephenate -> 3-(4-hydroxyphenyl)pyruvate + CO2 + NADPH  (cytosol)
   Genes: ERR2221103.contigs.RAST.CDS.1766
   MetaNetX MNXR4403